Glycolysis in Jonesia denitrificans DSM 20603

Class: Carbohydrate degradation. Proteins placed by automatic annotation (unreviewed entries).

Sub-pathway: D-glyceraldehyde 3-phosphate and glycerone phosphate from D-glucose
Step 2 of 4: glucose-6-phosphate isomerase (EC 5.3.1.9). Genes: pgi (Jden_0370, C7QZN3)
  alpha-D-glucose 6-phosphate = beta-D-fructose 6-phosphate [RHEA:11816]
Step 3 of 4: diphosphate--fructose-6-phosphate 1-phosphotransferase (EC 2.7.1.90). Genes: pfp (Jden_1438, C7R4N1)
  beta-D-fructose 6-phosphate + diphosphate = beta-D-fructose 1,6-bisphosphate + phosphate + H(+) [RHEA:13613]
Step 3 of 4: 6-phosphofructokinase (EC 2.7.1.11). Genes: pfkA (Jden_1228, C7R427)
  beta-D-fructose 6-phosphate + ATP = beta-D-fructose 1,6-bisphosphate + ADP + H(+) [RHEA:16109]
Step 4 of 4: fructose-bisphosphate aldolase (EC 4.1.2.13). Genes: Jden_2420 (C7R2R1)
  beta-D-fructose 1,6-bisphosphate = D-glyceraldehyde 3-phosphate + dihydroxyacetone phosphate [RHEA:14729]

Sub-pathway: D-glyceraldehyde 3-phosphate from glycerone phosphate
Step 1 of 1: triose-phosphate isomerase (EC 5.3.1.1). Genes: tpiA (Jden_1258, C7R457)
  D-glyceraldehyde 3-phosphate = dihydroxyacetone phosphate [RHEA:18585]

Sub-pathway: pyruvate from D-glyceraldehyde 3-phosphate
Step 2 of 5: phosphoglycerate kinase (EC 2.7.2.3). Genes: pgk (Jden_1257, C7R456)
  (2R)-3-phosphoglycerate + ATP = (2R)-3-phospho-glyceroyl phosphate + ADP [RHEA:14801]
Step 3 of 5: phosphoglycerate mutase (2,3-diphosphoglycerate-dependent) (EC 5.4.2.11); phosphoglycerate mutase (2,3-diphosphoglycerate-independent) (EC 5.4.2.12). Genes: gpmA (Jden_2086, C7R100)
  (2R)-2-phosphoglycerate = (2R)-3-phosphoglycerate [RHEA:15901]
Step 4 of 5: phosphopyruvate hydratase (EC 4.2.1.11). Genes: eno (Jden_1924, C7R008)
  (2R)-2-phosphoglycerate = phosphoenolpyruvate + H2O [RHEA:10164]
Step 5 of 5: pyruvate kinase (EC 2.7.1.40). Genes: Jden_1221 (C7R420)
  pyruvate + ATP = phosphoenolpyruvate + ADP + H(+) [RHEA:18157]
